Lipoprotein biosynthesis (N-acyl transfer) in Gluconacetobacter asukensis

Class: Protein modification. Proteins placed by automatic annotation (unreviewed entries).

Member: apolipoprotein N-acyltransferase (EC 2.3.1.269). Genes: lnt (HLH35_02795, A0A7W4IXV1)
  N-terminal S-1,2-diacyl-sn-glyceryl-L-cysteinyl-[lipoprotein] + a glycerophospholipid = N-acyl-S-1,2-diacyl-sn-glyceryl-L-cysteinyl-[lipoprotein] + a 2-acyl-sn-glycero-3-phospholipid + H(+) [RHEA:48228]
